D-alanine biosynthesis in Marinobacter nauticus

Class: Amino-acid biosynthesis. Proteins placed by automatic annotation (unreviewed entries).

Sub-pathway: D-alanine from L-alanine
Step 1 of 1: alanine racemase (EC 5.1.1.1). Genes: BEE62_14995 (A0A1M2V0Z5)
  L-alanine = D-alanine [RHEA:20249]
